Organism: Cedecea lapagei. Proteins placed by automatic annotation (unreviewed entries).

Sub-pathway: L-threonine from L-aspartate
Step 1 of 5: aspartate kinase (EC 2.7.2.4). Genes: lysC (NCTC11466_04317, A0A447V818)
  L-aspartate + ATP = 4-phospho-L-aspartate + ADP [RHEA:23776]
Step 1 of 5: aspartate kinase (EC 2.7.2.4); homoserine dehydrogenase (EC 1.1.1.3). Genes: thrA (NCTC11466_03906, A0A3S4JE54), metL (NCTC11466_04484, A0A447V8E1)
  L-aspartate + ATP = 4-phospho-L-aspartate + ADP [RHEA:23776]
  L-homoserine + NAD(+) = L-aspartate 4-semialdehyde + NADH + H(+) [RHEA:15757]
  L-homoserine + NADP(+) = L-aspartate 4-semialdehyde + NADPH + H(+) [RHEA:15761]
Step 2 of 5: aspartate-semialdehyde dehydrogenase (EC 1.2.1.11). Genes: asd (NCTC11466_00133, A0A447UWF5)
  L-aspartate 4-semialdehyde + phosphate + NADP(+) = 4-phospho-L-aspartate + NADPH + H(+) [RHEA:24284]
Step 4 of 5: homoserine kinase (EC 2.7.1.39). Genes: thrB (NCTC11466_03905, A0A3S4IGL8)
  L-homoserine + ATP = O-phospho-L-homoserine + ADP + H(+) [RHEA:13985]
Step 5 of 5: threonine synthase (EC 4.2.3.1). Genes: thrC (NCTC11466_03904, A0A3S4KWI2)
  O-phospho-L-homoserine + H2O = L-threonine + phosphate [RHEA:10840]

Pathway: L-threonine biosynthesis (amino-acid biosynthesis) in Cedecea lapagei.
